One subsystem of AGORA2 Anaerostipes hadrus ERR1022422, a genome-scale metabolic model of Anaerostipes hadrus ERR1022422, version 2.01: 3 reactions and 5 genes.

reaction | equation | compartment | EC | gene rule | PMID
prephenate dehydrogenase | NAD+ + Prephenate -> 3-(4-hydroxyphenyl)pyruvate + CO2 + NADH | cytosol | 1.3.1.12 | ERR1022422.contigs.RAST.CDS.2091 | -
Tyrosine Transaminase | 2-Oxoglutarate + L-tyrosine <-> 3-(4-hydroxyphenyl)pyruvate + L-glutamate | cytosol | 2.6.1.1, 2.6.1.5, 2.6.1.57, 2.6.1.9 | (ERR1022422.contigs.RAST.CDS.686 or ERR1022422.contigs.RAST.CDS.2483 or ERR1022422.contigs.RAST.CDS.2614) or ERR1022422.contigs.RAST.CDS.686 or (ERR1022422.contigs.RAST.CDS.685 and unknown gene) | -
PrephenateNADP+ oxidoreductase(decarboxylating) | NADP+ + Prephenate -> 3-(4-hydroxyphenyl)pyruvate + CO2 + NADPH | cytosol | 1.3.1.13 | ERR1022422.contigs.RAST.CDS.2091 | -

Subsystem: Tyrosine metabolism